LPS core biosynthesis in Deferribacter autotrophicus

Class: Bacterial outer membrane biogenesis. Proteins placed by automatic annotation (unreviewed entries).

Member: lipid IVA 3-deoxy-D-manno-octulosonic acid transferase (EC 2.4.99.12). Genes: FHQ18_08455 (A0A5A8F3Z8)
  lipid IVA (E. coli) + CMP-3-deoxy-beta-D-manno-octulosonate = alpha-Kdo-(2->6)-lipid IVA (E. coli) + CMP + H(+) [RHEA:28066]
